# Vitamin B6 metabolism - Actinomyces gaoshouyii
KEGG pathway actp00750
Organism: Actinomyces gaoshouyii (Prokaryotes > Bacteria > Actinomycetota > Actinomyces)
Projected from a reference pathway through KEGG orthologs, so not all of it need apply to this organism.
Class: Metabolism > Metabolism of cofactors and vitamins

Reactions:
* 2-Oxo-3-hydroxy-4-phosphobutanoate <=> O-Phospho-4-hydroxy-L-threonine. O-Phospho-4-hydroxy-L-threonine + 2-Oxoglutarate <=> 2-Oxo-3-hydroxy-4-phosphobutanoate + L-Glutamate (R05085, EC 2.6.1.52). Catalysed by phosphoserine aminotransferase: B6G06_09890.
* D-Ribose 5-phosphate + D-Glyceraldehyde 3-phosphate + L-Glutamine => Pyridoxal phosphate. D-Ribose 5-phosphate + D-Glyceraldehyde 3-phosphate + L-Glutamine <=> Pyridoxal phosphate + L-Glutamate + 3 H2O + Orthophosphate (R10089, EC 4.3.3.6). Catalysed by pyridoxal 5'-phosphate synthase pdxS subunit: B6G06_04790; pyridoxal 5'-phosphate synthase pdxT subunit: B6G06_04785.
* O-Phospho-4-hydroxy-L-threonine => 4-Hydroxy-L-threonine. O-Phospho-4-hydroxy-L-threonine + H2O <=> 4-Hydroxy-L-threonine + Orthophosphate (R05086, EC 4.2.3.1). Catalysed by threonine synthase: B6G06_09935.
* Pyridoxal => Pyridoxal phosphate. ATP + Pyridoxal <=> ADP + Pyridoxal phosphate (R00174, EC 2.7.1.35). Catalysed by pyridoxine kinase: B6G06_09755.
* Pyridoxine => Pyridoxine phosphate. ATP + Pyridoxine <=> ADP + Pyridoxine phosphate (R01909, EC 2.7.1.35). Catalysed by pyridoxine kinase: B6G06_09755.
* Pyridoxamine => Pyridoxamine phosphate. ATP + Pyridoxamine <=> ADP + Pyridoxamine phosphate (R02493, EC 2.7.1.35). Catalysed by pyridoxine kinase: B6G06_09755.

Modules complete in this genome:
* Pyridoxal phosphate biosynthesis, R5P + glyceraldehyde-3P + glutamine => pyridoxal-P (M00916)
